# Phosphotransferase system (PTS) - Salinibacterium sp. dk2585
KEGG pathway sald02060
Organism: Salinibacterium sp. dk2585 (Prokaryotes > Bacteria > Actinomycetota > Salinibacterium)
The steps and any description are KEGG's general ones. This genome's genes are matched to them by orthology.
Class: Environmental Information Processing > Membrane transport

Interactions and regulation (reference wiring, genes placed by orthology):
  Key: -> activation, -| inhibition, => induced expression, =| repressed expression, --- binding, -+- dissociation, ..> indirect effect, -/- lost interaction, ... state change.
  ptsP -> FVA74_03755 [ptsH] (phosphorylation)
  FVA74_03755 [ptsH] -> FVA74_03775 [cmtB]/FVA74_03770 [mtlA]; FVA74_03855 [ulaC] (phosphorylation)
  FVA74_03775 [cmtB]/FVA74_03770 [mtlA] is linked to D-Mannitol 1-phosphate (relation type not given)
  FVA74_03855 [ulaC] is linked to L-Ascorbate 6-phosphate (relation type not given)
  FVA74_10010 [fruK] is linked to beta-D-Fructose 1,6-bisphosphate (relation type not given)
  Mannitol is linked to FVA74_03775 [cmtB]/FVA74_03770 [mtlA] (relation type not given)
  Ascorbate is linked to FVA74_03855 [ulaC] (relation type not given)

Genes:
  ptsP (FVA74_03765): phosphoenolpyruvate--protein phosphotransferase [K08483; EC 2.7.3.9]
  FVA74_03755: HPr family phosphocarrier protein [K02784]
  FVA74_03775: PTS mannitol transporter subunit IIA [K02798; EC 2.7.1.197]
  FVA74_03770: PTS mannitol transporter subunit IICB [K02800; EC 2.7.1.197]
  FVA74_03855: PTS sugar transporter subunit IIA [K02821; EC 2.7.1.194]
  FVA74_10010: phosphofructokinase [K00882; EC 2.7.1.56]
